Organism: Chenopodium quinoa
Source: MapMan bin assignment (MapMan store resource 546)

Genes assigned to this bin (62):
aur62000661-ra, aur62001474-ra, aur62001475-ra, aur62001778-ra, aur62001779-ra, aur62003381-ra, aur62003393-ra, aur62005293-ra, aur62005677-ra, aur62005741-ra, aur62006463-ra, aur62007198-ra, aur62007441-ra, aur62008900-ra, aur62008903-ra, aur62009566-ra, aur62009567-ra, aur62009703-ra, aur62009890-ra, aur62009891-ra, aur62011171-ra, aur62011717-ra, aur62011718-ra, aur62012093-ra, aur62012677-ra,
aur62012911-ra, aur62013313-ra, aur62013780-ra, aur62015709-ra, aur62018804-ra, aur62020497-ra, aur62020727-ra, aur62021979-ra, aur62023376-ra, aur62026252-ra, aur62026444-ra, aur62027295-ra, aur62027986-ra, aur62028819-ra, aur62028878-ra, aur62028932-ra, aur62029072-ra, aur62029434-ra, aur62029447-ra, aur62029821-ra, aur62030734-ra, aur62031807-ra, aur62031809-ra, aur62033966-ra, aur62035120-ra,
aur62035121-ra, aur62035124-ra, aur62036000-ra, aur62036243-ra, aur62039373-ra, aur62040818-ra, aur62041012-ra, aur62041335-ra, aur62041336-ra, aur62041620-ra, aur62042661-ra, aur62043966-ra

MapMan bin: Protein modification > phosphorylation > TKL protein kinase superfamily > RLCK-VII receptor-like protein kinase families > receptor-like protein kinase (RLCK-VIIa)
Identifier: 18.4.1.37.1
Parent bin: Protein modification > phosphorylation > TKL protein kinase superfamily > RLCK-VII receptor-like protein kinase families
